Vesicle trafficking > Golgi-ER retrograde trafficking > vesicle tethering > COG tethering complex > component COG4
Daucus carota, MapMan bin assignment (PLAZA 5.0)

Identifier: 22.2.3.1.4
Parent bin: Vesicle trafficking > Golgi-ER retrograde trafficking > vesicle tethering > COG tethering complex

Genes assigned to this bin (2):
- DCAR_022118
- DCAR_032252
